UDP-alpha-D-xylose biosynthesis in Colius striatus

Class: Nucleotide-sugar biosynthesis. Proteins placed by automatic annotation (unreviewed entries).

Sub-pathway: UDP-alpha-D-xylose from UDP-alpha-D-glucuronate
Step 1 of 1: UDP-glucuronate decarboxylase (EC 4.1.1.35). Genes: N325_00379 (A0A091K4L3)
  UDP-alpha-D-glucuronate + H(+) = UDP-alpha-D-xylose + CO2 [RHEA:23916]
